"misc > oxidases - copper, flavone etc;lipid metabolism
Chlamydomonas reinhardtii, MapMan bin assignment (MapMan 3, JGI v5.5)

Parent bin: "misc
Child terms with annotated genes: "misc > oxidases - copper, flavone etc;lipid metabolism > exotics (steroids, squalene etc)" (1)

"misc > oxidases - copper, flavone etc;lipid metabolism > exotics (steroids, squalene etc)" (1):
- CHLRE_10g456050v5 (uncharacterized protein)
